# Histidine metabolism - Chryseobacterium taklimakanense
KEGG pathway ctak00340
Organism: Chryseobacterium taklimakanense (Prokaryotes > Bacteria > Bacteroidota > Chryseobacterium)
Projected from a reference pathway through KEGG orthologs, so not all of it need apply to this organism.
Class: Metabolism > Amino acid metabolism

Histidine degradation, histidine => N-formiminoglutamate => glutamate (module M00045, complete in this genome):
Step 1: L-Histidine => Urocanate. L-Histidine <=> Urocanate + Ammonia (R01168, EC 4.3.1.3). Catalysed by histidine ammonia-lyase: hutH (4412677_02315).
Step 2: Urocanate => 4-Imidazolone-5-propanoate. 4-Imidazolone-5-propanoate <=> Urocanate + H2O (R02914, EC 4.2.1.49). Catalysed by urocanate hydratase: hutU (4412677_00756).
Step 3: 4-Imidazolone-5-propanoate => N-Formimino-L-glutamate. 4-Imidazolone-5-propanoate + H2O <=> N-Formimino-L-glutamate (R02288, EC 3.5.2.7). Catalysed by imidazolonepropionase: hutI (4412677_01256).
Step 4: N-Formimino-L-glutamate => N-Formyl-L-glutamate. Reaction R02286. No gene is listed for this step.
Step 5: N-Formyl-L-glutamate => L-Glutamate. Reaction R00525. No gene is listed for this step.
* Alternative to steps 4-5: N-Formimino-L-glutamate => L-Glutamate. N-Formimino-L-glutamate + H2O <=> L-Glutamate + Formamide (R02285, EC 3.5.3.8). Catalysed by formiminoglutamase: hutG (4412677_01255).

Further reactions:
* N-(5'-Phospho-D-1'-ribulosylformimino)-5-amino-1-(5''-phospho-D-ribosyl)-4-imidazolecarboxamide => D-erythro-1-(Imidazol-4-yl)glycerol 3-phosphate. N-(5'-Phospho-D-1'-ribulosylformimino)-5-amino-1-(5''-phospho-D-ribosyl)-4-imidazolecarboxamide + L-Glutamine <=> D-erythro-1-(Imidazol-4-yl)glycerol 3-phosphate + 1-(5'-Phosphoribosyl)-5-amino-4-imidazolecarboxamide + L-Glutamate (R04558, EC 4.3.2.10). Catalysed by imidazole glycerol-phosphate synthase subunit HisF: hisF (4412677_01083); imidazole glycerol-phosphate synthase subunit HisH: hisH1 (4412677_01084).
* Imidazole-4-acetaldehyde => Imidazole-4-acetate. Imidazole-4-acetaldehyde + NAD+ + H2O <=> Imidazole-4-acetate + NADH + H+ (R04065, EC 1.2.1.3). Catalysed by aldehyde dehydrogenase (NAD+): calB (4412677_00577).

Modules complete in this genome:
* Histidine degradation, histidine => N-formiminoglutamate => glutamate (M00045)
